Agmatine biosynthesis in Acidihalobacter prosperus

Class: Amine and polyamine biosynthesis. Proteins placed by automatic annotation (unreviewed entries).

Sub-pathway: agmatine from L-arginine
Step 1 of 1: arginine decarboxylase (EC 4.1.1.19). Genes: speA (Thpro_021628, A0A1A6C431)
  L-arginine + H(+) = agmatine + CO2 [RHEA:17641]
